A KEGG organism pathway
Organism: Mariprofundus ferrinatatus (Prokaryotes > Bacteria > other Pseudomonadota > Mariprofundus)
Derived from the reference map by orthology, which does not show that the pathway is active here.

[Reaction sequence 1]
(1) L-Aspartate => Iminoaspartate. L-Aspartate + Oxygen <=> Iminoaspartate + Hydrogen peroxide (R00481, EC 1.4.3.16). Catalysed by L-aspartate oxidase: Ga0123462_0239.
(2) Iminoaspartate => Quinolinate. Quinolinate + 2 H2O + Orthophosphate <=> Iminoaspartate + Glycerone phosphate (R04292, EC 2.5.1.72). Catalysed by quinolinate synthase: Ga0123462_1437.
(3) Quinolinate => Nicotinate D-ribonucleotide. Nicotinate D-ribonucleotide + Diphosphate + CO2 <=> Quinolinate + 5-Phospho-alpha-D-ribose 1-diphosphate (R03348, EC 2.4.2.19). Catalysed by nicotinate-nucleotide pyrophosphorylase (carboxylating): Ga0123462_1564.
(4) Nicotinate D-ribonucleotide <=> Deamino-NAD+. ATP + Nicotinate D-ribonucleotide <=> Diphosphate + Deamino-NAD+ (R03005, EC 2.7.7.18). Catalysed by nicotinate-nucleotide adenylyltransferase: Ga0123462_2214.
(5) Deamino-NAD+ => NAD+. ATP + Deamino-NAD+ + L-Glutamine + H2O <=> AMP + Diphosphate + NAD+ + L-Glutamate (R00257, EC 6.3.5.1). Catalysed by NAD+ synthase (glutamine-hydrolysing): Ga0123462_1553.

[Further reactions]
- Nicotinate D-ribonucleotide => Nicotinate D-ribonucleoside. Nicotinate D-ribonucleotide + H2O <=> Nicotinate D-ribonucleoside + Orthophosphate (R03346, EC 3.1.3.5). Catalysed by 5'-nucleotidase: Ga0123462_0850.
- Nicotinamide D-ribonucleotide <=> NAD+. ATP + Nicotinamide D-ribonucleotide <=> Diphosphate + NAD+ (R00137, EC 2.7.7.18). Catalysed by nicotinate-nucleotide adenylyltransferase: Ga0123462_2214.
- NAD+ => NADP+. ATP + NAD+ <=> ADP + NADP+ (R00104, EC 2.7.1.23). Catalysed by NAD+ kinase: Ga0123462_0693.
- NAD+ <=> NADP+. NADPH + NAD+ <=> NADP+ + NADH (R00112, EC 1.6.1.1). Catalysed by NAD(P) transhydrogenase: Ga0123462_0189.
- NAD+ <=> NADP+. NADPH + NAD+ + H+ <=> NADP+ + NADH + H+ (R13176, EC 7.1.1.1). Catalysed by proton-translocating NAD(P)+ transhydrogenase subunit alpha: Ga0123462_1944, Ga0123462_1945; proton-translocating NAD(P)+ transhydrogenase subunit beta: Ga0123462_1943.
- Nicotinamide D-ribonucleotide => Nicotinamide-beta-riboside. Nicotinamide D-ribonucleotide + H2O <=> Nicotinamide-beta-riboside + Orthophosphate (R02323, EC 3.1.3.5). Catalysed by 5'-nucleotidase: Ga0123462_0850.

[Compounds on the reference map, across all species]
NAD+; NADP+; Pyruvate; Succinate; L-Aspartate; Glycerone phosphate; Fumarate; Nicotinamide; Propanoate; Succinate semialdehyde; Nicotinate; 4-Aminobutanoate; Nicotinamide D-ribonucleotide; Nicotine; Deamino-NAD+; 2,3-Dimethylmaleate; 6-Hydroxynicotinate; (S)-6-Hydroxynicotine; 2,5-Dihydroxypyridine; Nicotinate D-ribonucleotide; 6-Hydroxypseudooxynicotine; Maleic acid; Maleamate; Methylitaconate; 1-Methylnicotinamide; 2-Methyleneglutarate; (R)-6-Hydroxynicotine; 2,6-Dihydroxypyridine; Nicotinamide-beta-riboside; 2,3,6-Trihydroxypyridine; (2R,3S)-2,3-Dimethylmalate; Quinolinate; 6-Oxo-1,4,5,6-tetrahydronicotinate; Nicotinurate; Iminoaspartate; Nicotinate D-ribonucleoside; N1-Methyl-2-pyridone-5-carboxamide; N1-Methyl-4-pyridone-5-carboxamide; 1-Methylpyrrolinium; 2,6-Dihydroxynicotinate; 2,6-Dihydroxypseudooxynicotine; 4-Methylaminobutyrate; 2,6-Dihydroxy-N-methylmyosmine; Blue pigment; 2-Formylglutarate; (R)-Nicotine; (S)-2-(Hydroxymethyl)glutarate; N-Formylmaleamic acid; 4-Oxo-1-(3-pyridyl)-1-butanone; 3-Succinoylpyridine; 6-Hydroxy-3-succinoylpyridine; Pseudooxynicotine; 3,3'-Bipyridine-2,2',5,5',6,6'-hexol; N-Methylmyosmine; 5-(6-Hydroxypyridin-3-yl)-1-methyl-3,4-dihydro-2H-pyrrol-1-ium

This pathway is Nicotinate and nicotinamide metabolism - Mariprofundus ferrinatatus.
KEGG pathway mfn00760
Class: Metabolism > Metabolism of cofactors and vitamins

[Modules complete in this genome]
- NAD biosynthesis, aspartate => quinolinate => NAD (M00115)

[Related pathways]
- Citrate cycle (TCA cycle); Alanine, aspartate and glutamate metabolism; Tryptophan metabolism; Pyruvate metabolism; C5-Branched dibasic acid metabolism
